# Complement C5 (Complement C3, C3, UniProt Q2KIZ4)

Organism: Bos taurus

## Function
C3 plays a central role in the activation of the complement system. Its processing by C3 convertase is the central reaction in both classical and alternative complement pathways. After activation C3b can bind covalently, via its reactive thioester, to cell surface carbohydrates or immune aggregates (By similarity).

## Reactions it takes part in
Complement C5 => Complement C5a + Complement C5b

## Regulation
C3C5 convertase (1) activates (+) Complement C5
C3C5 convertase (2) activates (+) Complement C5
[Complement factor B-b:Complement C3b:Properdin] activates (+) [Properdin:Complement factor B-b:Complement C3b:Complement C5]
[Properdin:Complement factor B-b:Complement C3b:Complement C5] activates (+) Complement C5a
[Properdin:Complement factor B-b:Complement C3b:Complement C5] activates (+) [Properdin:Complement C5b:Complement factor B-b:Complement C3b:Complement component C6]